choline biosynthesis III

Organism: Hordeum vulgare subsp. vulgare
Source: BarleyCyc enzyme list, placed on PMN pathways by enzyme name (computationally predicted pathway/genome database)

Steps:
1. H+ + phosphocholine + CTP => CDP-choline + diphosphate (EC 2.7.7.15; 2.7.7.15-RXN)
   enzyme: CTP:phosphocholine cytidylyltransferase, encoded by HORVU.MOREX.r3.6HG0570980, HORVU.MOREX.r3.1HG0053680
2. a 1,2-diacyl-sn-glycerol + CDP-choline => a phosphatidylcholine + CMP + H+ (EC 2.7.8.2; RXN-5781)
   enzyme: diacylglycerol cholinephosphotransferase, encoded by HORVU.MOREX.r3.7HG0662670, HORVU.MOREX.r3.6HG0550260, HORVU.MOREX.r3.7HG0720130
3. a phosphatidylcholine + H2O => a phosphatidate + choline + H+ (EC 3.1.4.4; PHOSCHOL-RXN)
   enzyme: phosphatidylcholine cholineesterase, encoded by HORVU.MOREX.r3.5HG0501380, HORVU.MOREX.r3.7HG0742770, HORVU.MOREX.r3.4HG0413350, HORVU.MOREX.r3.6HG0549950, HORVU.MOREX.r3.1HG0026950, HORVU.MOREX.r3.1HG0079910, HORVU.MOREX.r3.4HG0419030, HORVU.MOREX.r3.4HG0419100, HORVU.MOREX.r3.4HG0419150, HORVU.MOREX.r3.4HG0419340, HORVU.MOREX.r3.1HG0083580, HORVU.MOREX.r3.1HG0083620, HORVU.MOREX.r3.1HG0051670, HORVU.MOREX.r3.1HG0061100, HORVU.MOREX.r3.7HG0719720, HORVU.MOREX.r3.3HG0241720, HORVU.MOREX.r3.5HG0478570, HORVU.MOREX.r3.5HG0483010

Genes (23): HORVU.MOREX.r3.6HG0570980, HORVU.MOREX.r3.1HG0053680, HORVU.MOREX.r3.7HG0662670, HORVU.MOREX.r3.6HG0550260, HORVU.MOREX.r3.7HG0720130, HORVU.MOREX.r3.5HG0501380, HORVU.MOREX.r3.7HG0742770, HORVU.MOREX.r3.4HG0413350, HORVU.MOREX.r3.6HG0549950, HORVU.MOREX.r3.1HG0026950, HORVU.MOREX.r3.1HG0079910, HORVU.MOREX.r3.4HG0419030, HORVU.MOREX.r3.4HG0419100, HORVU.MOREX.r3.4HG0419150, HORVU.MOREX.r3.4HG0419340, HORVU.MOREX.r3.1HG0083580, HORVU.MOREX.r3.1HG0083620, HORVU.MOREX.r3.1HG0051670, HORVU.MOREX.r3.1HG0061100, HORVU.MOREX.r3.7HG0719720, HORVU.MOREX.r3.3HG0241720, HORVU.MOREX.r3.5HG0478570, HORVU.MOREX.r3.5HG0483010

Identifier: PWY-3561
Pathway class: Choline Biosynthesis
Part of: superpathway of choline biosynthesis
Evidence in the reference record: computational

Summary (from the reference record of this pathway):
General information: Choline is a fundamental metabolite in plants because of its contribution to the synthesis of the membrane phospholipid phosphatidylcholine, which accounts for 40 to 60% of lipids in non-plastid plant membranes [PMID 12215503]. Choline is also a precursor for the formation of glycine betaine (glycine betaine biosynthesis III (plants)) in certain plants such as spinach, where this osmoprotectant is accumulated and confers also tolerance to salinity, drought, and other environmental stresses. In addition choline has been recognized as an essential nutrient for humans [PMID 11481443]. The choline biosynthetic pathway enables plants to decouple choline synthesis from lipid metabolism (Kennedy pathway - diacylglycerol and triacylglycerol biosynthesis) and provides them with the metabolic flexibility to adapt to environmental conditions where large and variable amounts of choline are beneficial for survival [PMID 11461929]. Pathway information: The first step in choline biosynthesis is the direct decarboxylation of serine to ethanolamine [PMID 11461929], which is catalyzed by a serine decarboxylase unique to plants [PMID 14634155]. Ethanolamine is widely recognized as the entrance compound to choline biosynthesis. The pathway variant displayed (nucleotide pathway) represents the biosynthetic route as found in diverse plant families. The synthesis of choline from ethanolamine may take place at three parallel pathways, where three consecutive N-methylation steps are carried out either on free-bases, phospho-bases [PMID 10799484], phosphatidyl-bases [PMID 11481443] or a mixture of the latter. The synthesis of intermediates on both the phospho-base and phosphatidyl-base level includes the nucleotide pathway via CDP-phosphoaminoalcohol and the methylation pathway. However, it has been pointed out that the synthesis of phosphatidylethanolamine and phosphatidylcholine is characterized by a high degree of interaction and furcation on the various levels of arising intermediates. Consequently, it has been assumed that the reactions embedded in the nucleotide and methylation pathways may be two characteristics of one overall phosphoaminoalcohol pathway for the formation of phosphatidylcholine in plants. The release of choline from the different pathway levels is also species-specific. Phosphocholine can either be directly dephosphorylated to release choline as observed in spinach [PMID 12232019] or incorporated into phosphatidylcholine with the subsequent release of choline, as in tobacco [PMID 10806254]. The latter reaction has been shown to be specifically catalyzed by phospholipase D (phospholipases) in castor bean [PMID 8051126]. Although a well-defined physiological role of phospholipase D (PLD) still await further research, progress has been made to assign some members of the heterogeneous family of PLD's to distinct cellular functions. The remaining enzymes involved in this pathway, phosphoaminoalcohol cytidylyltransferase and CDP-aminoalcohol phosphotransferase, cover a broader spectrum of substrates. This may be beneficial to process the heterogeneous mixture of possible substrates but it also indicates that the pathway flux is probably controlled more upstream.
